UMP biosynthesis via salvage pathway in Tenacibaculum skagerrakense

Class: Pyrimidine metabolism. Proteins placed by automatic annotation (unreviewed entries).

Sub-pathway: UMP from uridine
Step 1 of 1: uridine/cytidine kinase (EC 2.7.1.48). Genes: EV195_11082 (A0A4R2NMP6)
  uridine + ATP = UMP + ADP + H(+) [RHEA:16825]
  cytidine + ATP = CMP + ADP + H(+) [RHEA:24674]
